Organism: Gallus gallus

Inferred computationally, by protein orthology, from the curated human pathway; names of forms and residue numbers follow that pathway's proteins.

Steps, following the curated links (steps without a link are placed after those that make their inputs):

Step 1: SRGAP2 binds RAC1:GTP:FMNL1:profilin:G-actin
RAC1:GTP:FMNL1:Profilin:G-actin [plasma membrane] + SRGAP2 [cytosol] -> SRGAP2:RAC1:GTP:FMNL1:Profilin:G-actin [plasma membrane]
Where:
  RAC1:GTP:FMNL1:Profilin:G-actin = complex of RAC1:GTP:FMNL1, 2 Profilin:G-actin
  RAC1:GTP:FMNL1 = complex of FMNL1, RAC1:GTP
  FMNL1 (as a complex) = complex of 2 FMNL1
  RAC1:GTP = complex of GTP, RAC1
  Profilin:G-actin = complex of G-actin, PFN
  G-actin = complex of ATP, actin
  actin = any of ACTB (ACTG1L), ACTG1
  PFN = any of PFN2
  SRGAP2:RAC1:GTP:FMNL1:Profilin:G-actin = complex of RAC1:GTP:FMNL1:Profilin:G-actin, SRGAP2
Evidence (PubMed): 21148482
Leads to: step 2

Step 2: SRGAP2 stimulates RAC1 GTP-ase activity and ends FMNL1-mediated elongation of actin filaments
SRGAP2:RAC1:GTP:FMNL1:Profilin:G-actin [plasma membrane] + H2O [cytosol] -> FMNL1 [cytosol] + RAC1:GDP [cytosol] + Pi [cytosol] + 2 Profilin:G-actin [cytosol] + SRGAP2 [cytosol]
Enzyme or catalyst: SRGAP2:RAC1:GTP:FMNL1:Profilin:G-actin [plasma membrane], GTPase activity (active unit: RAC1:GTP) (EC 3.6.5.-)
Where:
  RAC1:GDP = complex of GDP, RAC1
Evidence (PubMed): 21148482

Step 3: FMNL3 binds RHOC:GTP
FMNL3 [cytosol] + RHOC:GTP [plasma membrane] -> RHOC:GTP:FMNL3 [plasma membrane]
Where:
  FMNL3 = complex of 2 LOC107049717
  RHOC:GTP = complex of RHOC, GTP
  RHOC:GTP:FMNL3 = complex of FMNL3, RHOC:GTP
Evidence (PubMed): 21576392, 15006353, 22790947, 24914801
Leads to: step 4

Step 4: Activated FMNL3 binds G-actin
RHOC:GTP:FMNL3 [plasma membrane] + 2 Profilin:G-actin [cytosol] -> RHOC:GTP:FMNL3:G-actin [plasma membrane]
Where:
  RHOC:GTP:FMNL3:G-actin = complex of RHOC:GTP:FMNL3, 2 Profilin:G-actin
Evidence (PubMed): 21576392, 15507212, 22094460, 22275430, 23222643, 24914801, 16439214

Step 5: CDC42:GTP recruits DIAPH2-2 to kinetochores
DIAPH2-2 + CDC42:GTP + Kinetochore -> Kinetochore:CDC42:GTP:DIAPH2-2
Takes place in: cytosol
Where:
  DIAPH2-2 (as a complex) = complex of 2 DIAPH2-2
  CDC42:GTP = complex of CDC42, GTP
  Kinetochore = complex of KIF2A, RZZ complex, CDC20 (RCJMB04_30l16), CLASP1, KIF2B (KIF2A), CLASP2, BUB1, CENPF, LOC424111, PAFAH1B1, SGO1, LOC776067, SKA2P1, RCC2, PP2A, RPS27, KIF2C, KMN network, Chromosome passenger complex, Dynein complex, RANGAP1, PPP1CC, SKA1, Mitotic checkpoint complex, MAD1L1, Ghost homologue of MAPRE1, XPO1, CKAP5, CLIP1, NDE1, Ghost homologue of CENPA, NDEL1, PLK1, KIF18A, CCAN network, CENPE, AHCTF1, NUDC, Ghost homologue of TAOK1, INCENPL, SPDL1, Nup107-160 complex, Ghost homologue of B9D2, ERCC6L
  RZZ complex = complex of ZW10, KNTC1, ZWILCH
  PP2A = complex of Ghost homologue of PP2A-subunit A, PP2A regulatory subunit B56, PP2A-catalytic subunit C
  PP2A regulatory subunit B56 = any of PPP2R5A, PPP2R5D, PPP2R5C, PPP2R5E
  PP2A-catalytic subunit C = any of PPP2CB
  KMN network = complex of KNL1:ZWINT, Mis12 complex, NDC80 complex
  KNL1:ZWINT = complex of Ghost homologue of ZWINT, KNL1
  Mis12 complex = complex of Ghost homologue of PMF1, Homologues of MIS12, Nsl1/DC31, DSN1
  Homologues of MIS12 = any of MIS12
  NDC80 complex = complex of Ghost homologue of SPC24, NUF2, Ghost homologue of SPC25, NDC80
  Chromosome passenger complex = complex of INCENPL, BIRC5, Ghost homologue of AURKB, LOC121107214
  Dynein complex = complex of 2 DICs, 2 DLCs, 2 DLIs, DHC dimer
  DICs = any of DYNC1I1, DYNC1I2
  DLCs = any of DYL2, DYNLL2
  DLIs = any of DYNC1LI2, DYNC1LI1
  DHC dimer = complex of 2 DYNC1H1
  Mitotic checkpoint complex = complex of CDC20 (RCJMB04_30l16), MAD2L1, BUB1B, BUB3
  CCAN network = complex of CENPN, CENP-(H,I, K) complex, CENPM, CENPC, CENPL, CENP-O complex, CENPT, CENPS
  CENP-(H,I, K) complex = complex of CENPK, CENPH, CENPI
  CENP-O complex = complex of CENPQ, ITGB3BP, CENPO, CENPU, CENPP
  Nup107-160 complex = complex of NUP160, NUP43, SEC13, NUP85, NUP98-5, SEH1L-1, NUP37, NUP133, NUP107
  Kinetochore:CDC42:GTP:DIAPH2-2 = complex of DIAPH2-2, CDC42:GTP, Kinetochore
Evidence (PubMed): 15085137
Leads to: step 6

Step 6: AURKB phosphorylates DIAPH2-2 at kinetochores
Kinetochore:CDC42:GTP:DIAPH2-2 + ATP -> ADP + Kinetochore:CDC42:GTP:p-S196-DIAPH2-2
Takes place in: cytosol
Enzyme or catalyst: Kinetochore:CDC42:GTP:DIAPH2-2, protein serine/threonine kinase activity (EC 2.7.11.-)
Where:
  Kinetochore:CDC42:GTP:p-S196-DIAPH2-2 = complex of Kinetochore, CDC42:GTP, p-S196-DIAPH2-2
  p-S196-DIAPH2-2 = complex of 2 phospho-DIAPH2
  phospho-DIAPH2: with O-phospho-L-serine at 196
Evidence (PubMed): 21397845

Step 7: Association of profilin with monomeric actin
G-actin + PFN -> Profilin:G-actin
Takes place in: cytosol
Evidence (PubMed): 1737036, 9649308, 10600384

Step 8: MKL1 translocates from cytosol to the nucleus
MKL1 [cytosol] -> MKL1 [nucleoplasm]
Evidence (PubMed): 12732141

Step 9: Profilin:G-actin binds MKL1
MKL1 + Profilin:G-actin -> Profilin:G-actin:MKL1
Takes place in: cytosol
Where:
  Profilin:G-actin:MKL1 = complex of MKL1, Profilin:G-actin
Evidence (PubMed): 12732141

Step 10: FMNL2 binds CDC42:GTP
CDC42:GTP [plasma membrane] + FMNL2 [cytosol] -> CDC42:GTP:FMNL2 [plasma membrane]
Where:
  FMNL2 (as a complex) = complex of 2 FMNL2
  CDC42:GTP:FMNL2 = complex of CDC42:GTP, FMNL2
Evidence (PubMed): 16292343, 22608513, 15006353, 15864301, 24914801
Leads to: step 11

Step 11: CDC42:GTP:FMNL2 binds Profilin:G-actin
CDC42:GTP:FMNL2 [plasma membrane] + 2 Profilin:G-actin [cytosol] -> CDC42:FMNL2:Profilin:G-actin [plasma membrane]
Where:
  CDC42:FMNL2:Profilin:G-actin = complex of CDC42:GTP:FMNL2, 2 Profilin:G-actin
Evidence (PubMed): 15507212, 22608513, 24914801, 16439214

Step 12: RHOB:GTP recruits DIAPH1 or DIAPH3 to endosomes
DIAPH3 [cytosol] + RHOB:GTP [endosome membrane] -> RHOB:GTP:DIAPH1,DIAPH3 [endosome membrane]
Where:
  DIAPH3 (as a complex) = complex of 2 DIAPH3
  RHOB:GTP = complex of GTP, cRhoB
  RHOB:GTP:DIAPH1,DIAPH3 = complex of DIAPH3, RHOB:GTP
Evidence (PubMed): 17198702, 15944396

Step 13: FMNL2 binds RHOC:GTP
RHOC:GTP [plasma membrane] + FMNL2 [cytosol] -> RHOC:GTP:FMNL2 [plasma membrane]
Where:
  RHOC:GTP:FMNL2 = complex of RHOC:GTP, FMNL2
Evidence (PubMed): 22790947, 20101212

Participating genes (94): ACTG1, ACTG1L, AHCTF1, BIRC5, BUB1, BUB1B, BUB3, CDC42, CENPC, CENPE, CENPF, CENPH, CENPI, CENPK, CENPL, CENPM, CENPN, CENPO, CENPP, CENPQ, CENPS, CENPT, CENPU, CKAP5, CLASP1, CLASP2, CLIP1, DIAPH2, DIAPH3, DSN1, DYL2, DYNC1H1, DYNC1I1, DYNC1I2, DYNC1LI1, DYNC1LI2, DYNLL2, ERCC6L, FMNL1, FMNL2, INCENPL, ITGB3BP, KIF18A, KIF2A, KIF2C, KNL1, KNTC1, LOC107049717, LOC121107214, LOC424111, LOC776067, MAD1L1, MAD2L1, MIS12, MKL1, NDC80, NDE1, NDEL1, NUDC, NUF2, NUP107, NUP133, NUP160, NUP37, NUP43, NUP85, NUP98, Nsl1/DC31, PAFAH1B1, PFN2, PLK1, PPP1CC, PPP2CB, PPP2R5A, PPP2R5C, PPP2R5D, PPP2R5E, RAC1, RANGAP1, RCC2, RCJMB04_30l16, RHOC, RPS27, SEC13, SEH1L, SGO1, SKA1, SKA2P1, SPDL1, SRGAP2, XPO1, ZW10, ZWILCH, cRhoB

These steps make up the pathway: RHO GTPases Activate Formins
Reactome R-GGA-5663220

Parent pathway: RHO GTPase Effectors

Evidence (PubMed): 16292343, 15006353, 16943183, 17198702, 21868368, 15944396, 20101212, 20233848, 16472745, 15085137, 11779461, 10958683, 16439214, 15507212, 21576392, 12732141, 12577064, 21397845, 12906795, 10678165, 24914801, 9497258